Protoheme biosynthesis in Cytobacillus oceanisediminis

Class: Porphyrin-containing compound metabolism. Proteins placed by automatic annotation (unreviewed entries).

Member: coproporphyrinogen III oxidase (coproporphyrin-forming) (EC 1.3.3.15). Genes: IQ19_03301 (A0A562JQ24), IQ19_02041 (A0A562JXS0)
  coproporphyrinogen III + 3 O2 = coproporphyrin III + 3 H2O2 [RHEA:43436]
Member: coproporphyrin ferrochelatase (EC 4.99.1.9). Genes: cpfC (IQ19_03300, A0A562JQ72)
  Fe-coproporphyrin III + 2 H(+) = coproporphyrin III + Fe(2+) [RHEA:49572]
